A KEGG organism pathway
Organism: Mucisphaera calidilacus (Prokaryotes > Bacteria > Planctomycetota > Mucisphaera)
Derived from the reference map by orthology, which does not show that the pathway is active here.

[Reactions]
- Ammonia => L-Glutamine. ATP + L-Glutamate + Ammonia <=> ADP + Orthophosphate + L-Glutamine (R00253, EC 6.3.1.2). Catalysed by glutamine synthetase: glnA_1 (Pan265_05610), glnA_2 (Pan265_23560).
- L-Glutamine => L-Glutamate. 2 L-Glutamate + 2 Oxidized ferredoxin <=> L-Glutamine + 2-Oxoglutarate + 2 Reduced ferredoxin + 2 H+ (R00021, EC 1.4.7.1). Catalysed by glutamate synthase (ferredoxin): gltB_2 (Pan265_27950).
- L-Glutamate <=> Ammonia. L-Glutamate + NAD+ + H2O <=> 2-Oxoglutarate + Ammonia + NADH + H+ (R00243, EC 1.4.1.3). Catalysed by glutamate dehydrogenase (NAD(P)+): gdhA_2 (Pan265_14290).
- L-Glutamate <=> Ammonia. L-Glutamate + NADP+ + H2O <=> 2-Oxoglutarate + Ammonia + NADPH + H+ (R00248, EC 1.4.1.13, 1.4.1.3, 1.4.1.4). Catalysed by glutamate dehydrogenase (NAD(P)+): gdhA_2; glutamate dehydrogenase (NADP+): gdhA_3 (Pan265_26930); glutamate synthase (NADPH) small chain: gltB_1 (Pan265_27940).
- L-Glutamine => L-Glutamate. 2 L-Glutamate + NADP+ <=> L-Glutamine + 2-Oxoglutarate + NADPH + H+ (R00114, EC 1.4.1.13). Catalysed by glutamate synthase (NADPH) small chain: gltB_1.
- CO2 => HCO3-. HCO3- + H+ <=> CO2 + H2O (R10092, EC 4.2.1.1). Catalysed by carbonic anhydrase: mtcA2_1 (Pan265_05210), mtcA2_2 (Pan265_09630).
- 2-Nitropropane => Nitrite. Ethylnitronate + Oxygen + Reduced FMN <=> Acetaldehyde + Nitrite + FMN + H2O (R00025, EC 1.13.12.16). Catalysed by nitronate monooxygenase: Pan265_15260.

Name of this pathway: Nitrogen metabolism - Mucisphaera calidilacus
KEGG pathway mcad00910
Class: Metabolism > Energy metabolism
